AGORA2 Sphingomonas paucimobilis HER1398: Pentose and glucuronate interconversions
Organism: Sphingomonas paucimobilis HER1398
12 reactions and 15 genes.

- D-ribulose 5-phosphate(2-) ⇌ D-Arabinose 5-phosphate in the cytosol. arabinose-5-phosphate isomerase (EC 5.3.1.13), encoded by g.210585.CDS.2565.
- D-Altronate → 2-Dehydro-3-deoxy-D-gluconate + Water in the cytosol. altronate hydrolase (EC 4.2.1.7), encoded by g.210585.CDS.2364.
- 2-Dehydro-3-deoxy-D-gluconate + ATP → 2-Dehydro-3-deoxy-D-gluconate 6-phosphate + ADP + proton in the cytosol. 2-dehydro-3-deoxygluconokinase (EC 2.7.1.178, 2.7.1.45), encoded by g.210585.CDS.2572.
- D-ribose ⇌ D-ribulose in the cytosol. D ribose aldose ketose isomerase, encoded by g.210585.CDS.522.
- D-Mannonate + Nicotinamide adenine dinucleotide ⇌ D-Fructuronate + proton + Nicotinamide adenine dinucleotide - reduced in the cytosol. Mannonate oxidoreductase (EC 1.1.1.57), encoded by g.210585.CDS.166.
- D-Mannonate → 2-Dehydro-3-deoxy-D-gluconate + Water in the cytosol. D-mannonate hydrolyase (EC 4.2.1.8), encoded by g.210585.CDS.288.
- ATP + D-ribulose 5-phosphate(2-) ⇌ ADP + proton + D-Ribulose 1,5-bisphosphate in the cytosol. ATP:D-ribulose-5-phosphate 1-phosphotransferase (EC 2.7.1.19), encoded by g.210585.CDS.1233.
- L-Ribulose 5-phosphate ⇌ L-Xylulose 5-phosphate in the cytosol. L-ribulose-5-phosphate 3-epimerase (EC 5.1.3.22, 5.-.-.-), encoded by g.210585.CDS.712.
- L-Ribulose 5-phosphate ⇌ D-xylulose 5-phosphate(2-) in the cytosol. L-ribulose-phosphate 4-epimerase (EC 5.1.3.4), encoded by g.210585.CDS.365 or g.210585.CDS.3218.
- D-Altronate + Nicotinamide adenine dinucleotide ⇌ proton + Nicotinamide adenine dinucleotide - reduced + D-Tagaturonate in the cytosol. tagaturonate reductase (EC 1.1.1.58), encoded by g.210585.CDS.2249.
- Water + 2 Nicotinamide adenine dinucleotide + UDPglucose ⇌ 3 proton + 2 Nicotinamide adenine dinucleotide - reduced + UDP-D-glucuronate in the cytosol. UDPglucoseNAD+ oxidoreductase (EC 1.1.1.22), encoded by g.210585.CDS.810 or g.210585.CDS.3252 or g.210585.CDS.3856.
- aldehydo-D-xylose ⇌ D-xylulose in the cytosol. xylose isomerase (EC 5.3.1.5), encoded by g.210585.CDS.207.

Genes: g.210585.CDS.2565, g.210585.CDS.2364, g.210585.CDS.2572, g.210585.CDS.522, g.210585.CDS.166, g.210585.CDS.288, g.210585.CDS.1233, g.210585.CDS.712, g.210585.CDS.365, g.210585.CDS.3218, g.210585.CDS.2249, g.210585.CDS.810, g.210585.CDS.3252, g.210585.CDS.3856, g.210585.CDS.207